One subsystem of Roseitalea-porphyridii (paromita98/RECONSTRUCTION-OF-GENOME-SCALE-METABOLIC-MODEL), a genome-scale metabolic model of Roseitalea porphyridii: 3 reactions and 1 gene.

reaction | equation | compartment | EC | gene rule | PMID
UDP-N-acetyl-D-glucosamine 2-epimerase | H2O + UDP-N-acetylglucosamine → UDP + N-Acetyl-D-mannosamine | cytosol | 5.1.3.14 | NZ_CP036532_1_1910321_1911439 | -
UDP-N-acetyl-D-glucosamine 2-epimerase | UDP-N-acetylglucosamine ⇌ UDP-N-acetyl-D-mannosamine | cytosol | 5.1.3.14 | NZ_CP036532_1_1910321_1911439 | -
N-acetyl-D-mannosamine N-acetylmannosaminohydrolase | H2O + UDP-N-acetyl-D-mannosamine → UDP + N-Acetyl-D-mannosamine | cytosol | 5.1.3.14 | NZ_CP036532_1_1910321_1911439 | -

Subsystem: Escherichia coli serotype O:85/Salmonella enterica serotype O:17 O antigen biosynthesis